GMP biosynthesis in Tenacibaculum maritimum NCIMB 2154

Class: Purine metabolism. Proteins placed by automatic annotation (unreviewed entries).

Sub-pathway: GMP from XMP (L-Gln route)
Step 1 of 1: GMP synthase (glutamine-hydrolyzing) (EC 6.3.5.2). Genes: guaA (MARIT_0891, A0A2H1E8N1)
  XMP + L-glutamine + ATP + H2O = GMP + L-glutamate + AMP + diphosphate + 2 H(+) [RHEA:11680]
